One subsystem of Gut microbiome atlas model msp_0940, a genome-scale metabolic model of unclassified Eggerthella (metagenomic species pangenome msp_0940): 14 reactions.
The model file names no subsystems; reactions are grouped by the subsystem or pathway that their identifiers have in BiGG, VMH, KEGG or MetaCyc, so a group may be only a fragment of its pathway.

reaction | equation | compartment | EC | gene rule | PMID
L-2-Aminoadipate:2-oxoglutarate aminotransferase | 2-Oxoglutarate + L-2-Aminoadipate ⇌ L-Glutamate + 2-Oxoadipate | cytosol | 2.6.1.39 | - | -
Acetyl-L,L-diaminopimelate aminotransferase | 2-Oxoglutarate + N-acetyl-LL-2,6-diaminopimelate ⇌ L-Glutamate + L-2-Acetamido-6-oxopimelate | cytosol | 2.6.1.- | - | -
N-Succinyl-L-2,6-diaminoheptanedioate:2-ocoglytarate | 2-Oxoglutarate + N-Succinyl-L-2,6-diaminopimelate ⇌ L-Glutamate + N-Succinyl-L-2-amino-6-oxopimelate | cytosol | 2.6.1.17 | - | -
Acetyl-CoA:L-2,3,4,5-tetrahydrodipicolinate N2-acetyltransferase | H2O + Acetyl-CoA + tetrahydrodipicolinate ⇌ CoA + L-2-Acetamido-6-oxopimelate | cytosol | 2.3.1.89 | - | -
N6-Acetyl-LL-2,6-diaminoheptanedioate amidohydrolase | H2O + N-acetyl-LL-2,6-diaminopimelate → Acetate + LL-2,6-Diaminopimelate | cytosol | 3.5.1.47 | - | -
N-Succinyl-LL-2,6-diaminoheptanedioate amidohydrolase | H2O + N-Succinyl-L-2,6-diaminopimelate ⇌ Succinate + LL-2,6-Diaminopimelate | cytosol | 3.5.1.18 | - | -
LL-2,6-Diaminoheptanedioate 2-epimerase | LL-2,6-Diaminopimelate ⇌ meso-2,6-Diaminopimelate | cytosol | 5.1.1.7 | - | -
meso-2,6-Diaminoheptanedioate carboxy-lyase | H+ + meso-2,6-Diaminopimelate → CO2 + L-Lysine | cytosol | 4.1.1.20 | - | -
meso-2,6-diaminoheptanedioate:NADP+ oxidoreductase (deaminating) | H2O + NADP + meso-2,6-Diaminopimelate ⇌ NADPH + NH3 + H+ + L-2-Amino-6-oxopimelate | cytosol | 1.4.1.16 | - | -
UDP-N-acetylmuramoyl-L-alanyl-D-glutamate:meso-2,6- | ATP + meso-2,6-Diaminopimelate + UDP-N-acetylmuramoyl-L-alanyl-D-glutamate → ADP + Phosphate + H+ + UDP-N-acetylmuramoyl-L-alanyl-D-gamma-glutamyl-meso-2-6-diaminopimelate | cytosol | 6.3.2.13 | - | -
UDP-N-acetylmuramoyl-L-alanyl-D-glutamyl-meso-2,6- | ATP + Ala-Ala + UDP-N-acetylmuramoyl-L-alanyl-D-gamma-glutamyl-meso-2-6-diaminopimelate → ADP + Phosphate + H+ + UDP-N-acetylmuramoyl-L-alanyl-D-glutamyl-6-carboxy-L-lysyl-D-alanyl- D-alanine | cytosol | 6.3.2.10, 6.3.2.15 | - | -
LL-2,6-diaminoheptanedioate:2-oxoglutarate aminotransferase | 2-Oxoglutarate + LL-2,6-Diaminopimelate → H2O + L-Glutamate + H+ + tetrahydrodipicolinate | cytosol | 2.6.1.83 | - | -
2,3,4,5-Tetrahydrodipicolinate:NAD+ oxidoreductase | NAD + tetrahydrodipicolinate ⇌ NADH + H+ + Dihydrodipicolinate | cytosol | 1.3.1.26 | - | -
2,3,4,5-Tetrahydrodipicolinate:NADP+ oxidoreductase | NADP + tetrahydrodipicolinate ⇌ NADPH + H+ + Dihydrodipicolinate | cytosol | 1.3.1.26 | - | -

Subsystem: Lysine biosynthesis